Pathway: Nitrogen metabolism - Flavobacterium faecale
KEGG pathway ffa00910
Organism: Flavobacterium faecale (Prokaryotes > Bacteria > Bacteroidota > Flavobacterium)
Projected from a reference pathway through KEGG orthologs, so not all of it need apply to this organism.
Class: Metabolism > Energy metabolism

The biological process of the nitrogen cycle is a complex interplay among different microorganisms catalyzing different reactions, where nitrogen is found in various oxidation states ranging from +5 in nitrate to -3 in ammonia. The core nitrogen cycle involves four reduction pathways and two oxidation pathways. Nitrogen fixation is the process of reducing atmospheric molecular nitrogen to ammonia, a biologically useful reduced form incorporated into amino acids and other vital compounds. The ability of fixing atmospheric nitrogen by the nitrogenase enzyme complex is present in restricted prokaryotes (diazotrophs). The other reduction pathways are assimilatory nitrate reduction and dissimilatory nitrate reduction both for conversion to ammonia, and denitrification. Denitrification is a respiration in which nitrate or nitrite is reduced as a terminal electron acceptor under low oxygen or anoxic conditions, producing gaseous nitrogen compounds (N2, NO and N2O) to the atmosphere. The two oxidation pathways are nitrification and anaerobic ammonium oxidation (anammox). Nitrification is the oxidation of ammonia (NH3) with oxygen into nitrite followed by the oxidation of nitrite into nitrate. The first step is performed by ammonia-oxidizing microorganisms (e.g., Nitrosomonas and Nitrosococcus) and the second step by nitrite-oxidizing microorganisms (e.g., Nitrobacter). Anammox is a biochemical process of oxidizing ammonium (NH4+) into dinitrogen gas (N2) using nitrite as an electron acceptor. It occurs in the anammoxosome, a membrane bound compartment inside the cytoplasm, of anammox bacteria (e.g., Planctomycetes).

Assimilatory nitrate reduction, nitrate => ammonia (module M00531, partly present)
(1) Nitrate => Nitrite. Nitrite + H2O + 2 Oxidized ferredoxin <=> Nitrate + 2 Reduced ferredoxin (R00791, EC 1.7.7.2). Catalysed by ferredoxin-nitrate reductase: FFWV33_10215.
(2) Nitrite => Ammonia. Ammonia + 3 NAD+ + 2 H2O <=> Nitrite + 3 NADH + 3 H+ (R00787, EC 1.7.1.15). Catalysed by nitrite reductase (NADH) large subunit: FFWV33_10315; nitrite reductase (NADH) small subunit: FFWV33_10310.

Further reactions
* Ammonia => L-Glutamine. ATP + L-Glutamate + Ammonia <=> ADP + Orthophosphate + L-Glutamine (R00253, EC 6.3.1.2). Catalysed by glutamine synthetase: FFWV33_18875, FFWV33_18880.
* L-Glutamate <=> Ammonia. L-Glutamate + NADP+ + H2O <=> 2-Oxoglutarate + Ammonia + NADPH + H+ (R00248, EC 1.4.1.13, 1.4.1.4). Catalysed by glutamate dehydrogenase (NADP+): FFWV33_05325; glutamate synthase (NADPH) large chain: FFWV33_11700; glutamate synthase (NADPH) small chain: gltD (FFWV33_11695).
* L-Glutamine => L-Glutamate. 2 L-Glutamate + NADP+ <=> L-Glutamine + 2-Oxoglutarate + NADPH + H+ (R00114, EC 1.4.1.13). Catalysed by glutamate synthase (NADPH) large chain: FFWV33_11700; glutamate synthase (NADPH) small chain: gltD.
* CO2 => HCO3-. HCO3- + H+ <=> CO2 + H2O (R10092, EC 4.2.1.1). Catalysed by carbonic anhydrase: FFWV33_09460, FFWV33_19010.

Other genes on the map
* FFWV33_10290: MFS transporter [K02575]
* FFWV33_10275: nitrate ABC transporter substrate-binding protein [K15576]
* FFWV33_10270: nitrate ABC transporter permease [K15577]
* FFWV33_10265: nitrate ABC transporter ATP-binding protein [K15578; EC 7.3.2.4]
* FFWV33_10260: bacitracin ABC transporter ATP-binding protein [K15579]
